Pentose and glucuronate interconversions - Yersinia alsatica
KEGG pathway yas00040
Organism: Yersinia alsatica (Prokaryotes > Bacteria > Enterobacteria > Yersinia)
The steps and any description are KEGG's general ones. This genome's genes are matched to them by orthology.
Class: Metabolism > Carbohydrate metabolism

Glucuronate degradation, glucuronate => pyruvate + glyceraldehyde-3P (module M00061, complete in this genome)
(1) D-Glucuronate <=> D-Fructuronate (R01482, EC 5.3.1.12). Catalysed by glucuronate isomerase: uxaC (N0H69_05745), uxaC (N0H69_19185).
(2) D-Fructuronate <=> D-Mannonate. D-Mannonate + NAD+ <=> D-Fructuronate + NADH + H+ (R02454, EC 1.1.1.57). Catalysed by fructuronate reductase: N0H69_10745, N0H69_19175.
(3) D-Mannonate <=> 2-Dehydro-3-deoxy-D-gluconate. D-Mannonate <=> 2-Dehydro-3-deoxy-D-gluconate + H2O (R05606, EC 4.2.1.8). Catalysed by mannonate dehydratase: uxuA (N0H69_10750); mannonate dehydratase: N0H69_14335, rspA (N0H69_19190).
(4) 2-Dehydro-3-deoxy-D-gluconate <=> 2-Dehydro-3-deoxy-6-phospho-D-gluconate. ATP + 2-Dehydro-3-deoxy-D-gluconate <=> ADP + 2-Dehydro-3-deoxy-6-phospho-D-gluconate (R01541, EC 2.7.1.45). Catalysed by 2-dehydro-3-deoxygluconokinase: N0H69_00570.
(5) 2-Dehydro-3-deoxy-6-phospho-D-gluconate <=> Pyruvate + D-Glyceraldehyde 3-phosphate. 2-Dehydro-3-deoxy-6-phospho-D-gluconate <=> D-Glyceraldehyde 3-phosphate + Pyruvate (R05605, EC 4.1.2.14). Catalysed by 2-dehydro-3-deoxyphosphogluconate aldolase / (4S)-4-hydroxy-2-oxoglutarate aldolase: N0H69_15120.

Galacturonate degradation, bacteria, galacturonate => pyruvate + glyceraldehyde-3P (module M00631, complete in this genome)
(1) D-Galacturonate <=> D-Tagaturonate (R01983, EC 5.3.1.12). Catalysed by glucuronate isomerase: uxaC.
(2) D-Tagaturonate => D-Altronate. D-Altronate + NAD+ <=> D-Tagaturonate + NADH + H+ (R02555, EC 1.1.1.58). Catalysed by tagaturonate reductase: N0H69_05750.
(3) D-Altronate => 2-Dehydro-3-deoxy-D-gluconate. D-Altronate <=> 2-Dehydro-3-deoxy-D-gluconate + H2O (R01540, EC 4.2.1.7). Catalysed by altronate hydrolase: N0H69_05755.
(4) 2-Dehydro-3-deoxy-D-gluconate <=> 2-Dehydro-3-deoxy-6-phospho-D-gluconate. Reaction R01541 (N0H69_00570), as in step 4 of module M00061.
(5) 2-Dehydro-3-deoxy-6-phospho-D-gluconate <=> Pyruvate + D-Glyceraldehyde 3-phosphate. Reaction R05605 (N0H69_15120), as in step 5 of module M00061.

Further reactions
- UDP-glucose <=> UDP-glucuronate. UDP-glucose + H2O + 2 NAD+ <=> UDP-glucuronate + 2 NADH + 2 H+ (R00286, EC 1.1.1.22). Catalysed by UDPglucose 6-dehydrogenase: N0H69_14830.
- D-Xylulose <=> D-Xylulose 5-phosphate. ATP + D-Xylulose <=> ADP + D-Xylulose 5-phosphate (R01639, EC 2.7.1.17). Catalysed by xylulokinase: xylB (N0H69_00320), xylB (N0H69_13825).
- Pectin => Pectate. Pectin + n H2O <=> n Methanol + Pectate (R02362, EC 3.1.1.11). Catalysed by pectinesterase: N0H69_02980.
- D-Glucose 1-phosphate => UDP-glucose. UTP + D-Glucose 1-phosphate <=> Diphosphate + UDP-glucose (R00289, EC 2.7.7.9). Catalysed by UTP--glucose-1-phosphate uridylyltransferase: galU (N0H69_17340), galU (N0H69_17345).
- L-Xylulose <=> L-Xylulose 1-phosphate. ATP + L-Xylulose <=> ADP + L-Xylulose 1-phosphate (R01902, EC 2.7.1.5). Catalysed by rhamnulokinase: rhaB (N0H69_03190).
- L-Xylulose 1-phosphate <=> Glycerone phosphate + Glycolaldehyde (R01785, EC 4.1.2.19). Catalysed by rhamnulose-1-phosphate aldolase: rhaD (N0H69_03180).
- D-Xylonate <=> 2-Dehydro-3-deoxy-D-xylonate. D-Xylonate <=> 2-Dehydro-3-deoxy-D-xylonate + H2O (R02429, EC 4.2.1.82). Catalysed by xylonate dehydratase: N0H69_14405.
- 2-Dehydro-3-deoxy-D-xylonate <=> Pyruvate. 2-Dehydro-3-deoxy-D-xylonate <=> Pyruvate + Glycolaldehyde (R01782, EC 4.1.2.28). Catalysed by 2-dehydro-3-deoxy-D-pentonate aldolase: N0H69_14410.
- D-Xylose <=> D-Xylulose (R01432, EC 5.3.1.5). Catalysed by xylose isomerase: xylA (N0H69_00325).
- Pectate => 4-(4-Deoxy-alpha-D-gluc-4-enuronosyl)-D-galacturonate. Pectate <=> 4-(4-Deoxy-alpha-D-gluc-4-enuronosyl)-D-galacturonate + Pectate (R02361, EC 4.2.2.2, 4.2.2.9). Catalysed by pectate lyase: N0H69_00550; pectate disaccharide-lyase: N0H69_13100.
- 4-(4-Deoxy-alpha-D-gluc-4-enuronosyl)-D-galacturonate => 5-Dehydro-4-deoxy-D-glucuronate. 4-(4-Deoxy-alpha-D-gluc-4-enuronosyl)-D-galacturonate <=> 2 5-Dehydro-4-deoxy-D-glucuronate (R04382, EC 4.2.2.6). Catalysed by oligogalacturonide lyase: ogl (N0H69_13050).
- 5-Dehydro-4-deoxy-D-glucuronate <=> (4S)-4,6-Dihydroxy-2,5-dioxohexanoate (R04383, EC 5.3.1.17). Catalysed by 4-deoxy-L-threo-5-hexosulose-uronate ketol-isomerase: kduI (N0H69_13110).
- Digalacturonate => 4-Deoxy-L-threo-hex-4-enopyranuronate. Digalacturonate <=> 4-Deoxy-L-threo-hex-4-enopyranuronate + D-Galacturonate (R13198, EC 4.2.2.6). Catalysed by oligogalacturonide lyase: ogl.
- 4-Deoxy-L-threo-hex-4-enopyranuronate <=> 5-Dehydro-4-deoxy-D-glucuronate (R13196, EC 4.2.99.25). Catalysed by unsaturated pyranuronate lyase: N0H69_13115.
- 2-Dehydro-3-deoxy-D-gluconate <=> (4S)-4,6-Dihydroxy-2,5-dioxohexanoate. 2-Dehydro-3-deoxy-D-gluconate + NAD+ <=> (4S)-4,6-Dihydroxy-2,5-dioxohexanoate + NADH + H+ (R01542, EC 1.1.1.127). Catalysed by 2-dehydro-3-deoxy-D-gluconate 5-dehydrogenase: kduD (N0H69_13105).
- D-Ribulose 5-phosphate <=> D-Xylulose 5-phosphate (R01529, EC 5.1.3.1). Catalysed by ribulose-phosphate 3-epimerase: rpe (N0H69_01005).
- D-Arabinose <=> D-Ribulose (R01577, EC 5.3.1.3). Catalysed by L-fucose/D-arabinose isomerase: fucI (N0H69_04525).
- D-Ribulose <=> D-Ribulose 5-phosphate. ATP + D-Ribulose <=> ADP + D-Ribulose 5-phosphate (R01526, EC 2.7.1.16). Catalysed by L-ribulokinase: N0H69_14380.
- D-Ribulose => D-Ribulose 1-phosphate. ATP + D-Ribulose <=> ADP + D-Ribulose 1-phosphate (R12695, EC 2.7.1.51). Catalysed by L-fuculokinase: fucK (N0H69_04520).
- D-Ribulose 1-phosphate <=> Glycerone phosphate + Glycolaldehyde (R12696, EC 4.1.2.17). Catalysed by L-fuculose-phosphate aldolase: N0H69_04535.
- L-Arabinose <=> L-Ribulose (R01761, EC 5.3.1.4). Catalysed by L-arabinose isomerase: araA (N0H69_14385).
- L-Ribulose <=> L-Ribulose 5-phosphate. ATP + L-Ribulose <=> ADP + L-Ribulose 5-phosphate (R02439, EC 2.7.1.16). Catalysed by L-ribulokinase: N0H69_14380.
- L-Ribulose 5-phosphate <=> D-Xylulose 5-phosphate (R05850, EC 5.1.3.4). Catalysed by L-ribulose-5-phosphate 4-epimerase: araD (N0H69_14520).
- D-Arabitol <=> D-Xylulose. D-Arabitol + NAD+ <=> D-Xylulose + NADH + H+ (R05604, EC 1.1.1.11). Catalysed by D-arabinitol 4-dehydrogenase: N0H69_13830.

Modules complete in this genome
- Glucuronate degradation, glucuronate => pyruvate + glyceraldehyde-3P (M00061)
- Galacturonate degradation, bacteria, galacturonate => pyruvate + glyceraldehyde-3P (M00631)
